Organism: Homo sapiens
Evidence: text mining, prediction, high-throughput screens or automatic expansion of pathway diagrams; not curated as such by hand

Text-mined or predicted regulation:
- Transcription factors without a cited paper, each regulates transcription of [this gene product]: ARID3A, ATF1, CREB1, CUX1, GFI1B, MAF, MAZ, MBD3, MNT, NFYA, NFYB, TFAP4, THAP11, USF1, USF2, VDR, ZC3H8, ZNF143 [ReMap, DoRothEA confidence D]; CEBPA, E2F1, EGR1, ESR1, ETS1, FOS, FOXA1, GATA2, GATA3, HNF4A, MITF, STAT1, TAL1, TFAP2C [PAZAR, DoRothEA confidence D]; CTCF [ENCODE-proximal, PAZAR, DoRothEA confidence D]; ESRRA, ZKSCAN1, ZNF384 [HOCOMOCO, ReMap, DoRothEA confidence C]; MYC, RAD21 [ENCODE-proximal]; NRF1 [ENCODE-proximal, ReMap, DoRothEA confidence D]

Target: UBE2V1
Identifier: Q13404
Protein name: Ubiquitin-conjugating enzyme E2 variant 1